cyclopropane fatty acid (CFA) biosynthesis in Roseitalea porphyridii
Subsystem of Roseitalea-porphyridii (paromita98/RECONSTRUCTION-OF-GENOME-SCALE-METABOLIC-MODEL), a genome-scale metabolic model of Roseitalea porphyridii. It holds 5 reactions and 2 genes.

reaction | equation | compartment | EC | gene rule | PMID
rxn06373_c0: S-Adenosyl-L-methionine:unsaturated-phospholipid methyltransferase (cyclizing) | S-Adenosyl-L-methionine + Phospholipid olefinic fatty acid -> H+ + S-Adenosyl-homocysteine + Phospholipid cyclopropane fatty acid | cytosol | 2.1.1.79 | NZ_CP036532_1_1632472_1631297 or NZ_CP036532_1_891456_890287 | -
rxn08206_c0: cyclopropane fatty acid synthase (Phosphatidylethanolamine, n-C16:0) | 2 S-Adenosyl-L-methionine + phosphatidylethanolamine dihexadec-9enoyl -> 3 H+ + 2 S-Adenosyl-homocysteine + cyclopropane phosphatidylethanolamine dihexadec-9,10-cyclo-anoyl | cytosol | 2.1.1.79 | NZ_CP036532_1_1632472_1631297 or NZ_CP036532_1_891456_890287 | -
rxn08207_c0: cyclopropane fatty acid synthase (Phosphatidylglycerol, n-C16:0) | 2 S-Adenosyl-L-methionine + Phosphatidylglycerol dihexadec-9-enoyl -> 2 H+ + 2 S-Adenosyl-homocysteine + cyclopropane phosphatidylglycerol dihexadec-9,10-cyclo-anoyl | cytosol | 2.1.1.79 | NZ_CP036532_1_1632472_1631297 or NZ_CP036532_1_891456_890287 | -
rxn08208_c0: cyclopropane fatty acid synthase (Phosphatidylethanolamine, n-C18:0) | 2 S-Adenosyl-L-methionine + phosphatidylethanolamine dioctadec-11-enoyl -> 3 H+ + 2 S-Adenosyl-homocysteine + cyclopropane phosphatidylethanolamine dioctadec-11,12-cyclo-anoyl | cytosol | 2.1.1.79 | NZ_CP036532_1_1632472_1631297 or NZ_CP036532_1_891456_890287 | -
rxn08209_c0: cyclopropane fatty acid synthase (Phosphatidylglycerol, n-C18:0) | 2 S-Adenosyl-L-methionine + Phosphatidylglycerol dioctadec-11-enoyl -> 2 H+ + 2 S-Adenosyl-homocysteine + cyclopropane phosphatidylglycerol dioctadec-11,12-cyclo-anoyl | cytosol | 2.1.1.79 | NZ_CP036532_1_1632472_1631297 or NZ_CP036532_1_891456_890287 | -